# Alcoholism - Tachyglossus aculeatus (Australian echidna)
KEGG pathway tacu05034
Organism: Tachyglossus aculeatus (Australian echidna) (Eukaryotes > Animals > Mammals > Monotremata)
Projected from a reference pathway through KEGG orthologs, so not all of it need apply to this organism.
Only part of this genome's gene assignments is listed here.
Class: Human Diseases > Substance dependence

Alcoholism, also called dependence on alcohol (ethanol), is a chronic relapsing disorder that is progressive and has serious detrimental health outcomes. As one of the primary mediators of the rewarding effects of alcohol, dopaminergic ventral tegmental area (VTA) projections to the nucleus accumbens (NAc) have been identified. Acute exposure to alcohol stimulates dopamine release into the NAc, which activates D1 receptors, stimulating PKA signaling and subsequent CREB-mediated gene expression, whereas chronic alcohol exposure leads to an adaptive downregulation of this pathway, in particular of CREB function. The decreased CREB function in the NAc may promote the intake of drugs of abuse to achieve an increase in reward and thus may be involved in the regulation of positive affective states of addiction. PKA signaling also affects NMDA receptor activity and may play an important role in neuroadaptation in response to chronic alcohol exposure.

## Interactions and regulation (reference wiring, genes placed by orthology)
Ethanol inhibits GRIN1 group (GRIN1, GRIN2A, GRIN2B, GRIN2C, GRIN2D, GRIN3A, GRIN3B).
HDAC1 group (HDAC1, HDAC2, HDAC3, HDAC4, HDAC5, HDAC6, HDAC7, HDAC8, HDAC9, HDAC10, HDAC11) binds the complex of 119946900 [H2A]/119946911 [H2A]/119947036 [H2A] + 119933988 [H2B]/119946925 [H2B].
Dopamine activates DRD2 and DRD1.
DRD2 activates GNAI1 group (GNAI1, GNAI3, GNAI2, GNAO1, GNB1, GNB2, GNB5, GNG3, GNG4, GNG5, GNG7, GNG8, GNG10, GNG12, GNG14, GNG13, GNGT1, GNGT2, 119919731 [GNG11]).
GNAI1 group activates ADCY5.
ADCY5 activates 3',5'-Cyclic AMP.
3',5'-Cyclic AMP activates PRKACB/PRKACA.
PRKACB/PRKACA activates CREB1 group (CREB1, ATF2, ATF4, CREB3, CREB3L2, CREB3L1, CREB3L4, CREB3L3, CREB5, ATF6B) by phosphorylation.
CREB1 group induces expression of NPY and BDNF.
BDNF activates NTRK2.
Ethanol inhibits SLC29A3/SLC29A1/SLC29A2.
Adenosine activates ADORA2A/ADORA2B.
SOS1/SOS2 activates HRAS/KRAS/NRAS.
HRAS/KRAS/NRAS activates ARAF/BRAF/RAF1.
ARAF/BRAF/RAF1 activates MAP2K1 by phosphorylation.
MAP2K1 activates MAPK3 by phosphorylation.
MAPK3 indirectly induces expression of PDYN.
CALM1 group (CALM1, CALM2, CALM3, CALML4, 119920928 [CALM], 119921013 [CALM]) activates CAMKK1/CAMKK2 and HRAS/KRAS/NRAS.
MAPK3 indirectly activates CREB1 group.
CREB1 group induces expression of FOSB.
CAMKK1/CAMKK2 activates CAMK4/119919524 [CAMK4].
CAMK4/119919524 [CAMK4] activates CREB1 group by phosphorylation.
PKIA inhibits PRKACB/PRKACA.
PRKACB/PRKACA activates PPP1R1B and GRIN1 group by phosphorylation.
PPP1R1B inhibits PPP1CB/PPP1CC/PPP1CA.
PPP1CB/PPP1CC/PPP1CA inhibits GRIN1 group by dephosphorylation.

## Genes
MAOA (119939959): monoamine oxidase [K00274; EC 1.4.3.4]
119940154: monoamine oxidase [K00274; EC 1.4.3.4]
119936609: tyrosine 3-monooxygenase [K00501; EC 1.14.16.2]
TH (119943736): tyrosine 3-monooxygenase [K00501; EC 1.14.16.2]
CAMKK1 (119939339): calcium/calmodulin-dependent protein kinase kinase 1 [K00908; EC 2.7.11.17]
DDC (119940201): aromatic-L-amino-acid/L-tryptophan decarboxylase [K01593; EC 4.1.1.28, 4.1.1.105]
119920928: calmodulin [K02183]
119921013: calmodulin [K02183]
CALM1 (119927533): calmodulin [K02183]
CALM2 (119932203): calmodulin [K02183]
CALM3 (119945714): calmodulin [K02183]
CALML4 (119945936): calmodulin [K02183]
HRAS (119943939): GTPase HRas [K02833]
SOS1 (119919742): son of sevenless [K03099]
SOS2 (119936718): son of sevenless [K03099]
DRD1 (119919460): dopamine receptor D1 [K04144]
DRD2 (119934578): dopamine receptor D2 [K04145]
ADORA2A (119942298): adenosine receptor A2a [K04266]
ADORA2B (119939724): adenosine receptor A2b [K04267]
PRKACB (119927388): protein kinase A [K04345; EC 2.7.11.11]
PRKACA (119950232): protein kinase A [K04345; EC 2.7.11.11]
GNG12 (119933708): guanine nucleotide-binding protein G(I)/G(S)/G(O) subunit gamma-12 [K04347]
GNG14 (119949559): guanine nucleotide-binding protein G(I)/G(S)/G(O) subunit gamma-12 [K04347]
BDNF (119943514): brain-derived neurotrophic factor [K04355]
NTRK2 (119947814): neurotrophic tyrosine kinase receptor type 2 [K04360; EC 2.7.10.1]
GRB2 (119921987): growth factor receptor-bound protein 2 [K04364]
BRAF (119933004): B-Raf proto-oncogene serine/threonine-protein kinase [K04365; EC 2.7.11.1]
RAF1 (119950321): RAF proto-oncogene serine/threonine-protein kinase [K04366; EC 2.7.11.1]
MAP2K1 (119946061): mitogen-activated protein kinase kinase 1 [K04368; EC 2.7.12.2]
MAPK3 (119942057): mitogen-activated protein kinase 1/3 [K04371; EC 2.7.11.24]
ATF4 (119937182): cyclic AMP-dependent transcription factor ATF-4 [K04374]
ATF2 (119932164): cyclic AMP-dependent transcription factor ATF-2 [K04450]
GNAO1 (119934006): guanine nucleotide-binding protein G(o) subunit alpha [K04534]
GNB1 (119928231): guanine nucleotide-binding protein G(I)/G(S)/G(T) subunit beta-1 [K04536]
GNB2 (119946854): guanine nucleotide-binding protein G(I)/G(S)/G(T) subunit beta-2 [K04537]
GNB5 (119931694): guanine nucleotide-binding protein subunit beta-5 [K04539]
GNG3 (119943617): guanine nucleotide-binding protein G(I)/G(S)/G(O) subunit gamma-3 [K04540]
GNG4 (119940923): guanine nucleotide-binding protein G(I)/G(S)/G(O) subunit gamma-4 [K04541]
GNG5 (119926949): guanine nucleotide-binding protein G(I)/G(S)/G(O) subunit gamma-5 [K04542]
GNG7 (119950548): guanine nucleotide-binding protein G(I)/G(S)/G(O) subunit gamma-7 [K04543]
GNG8 (119945718): guanine nucleotide-binding protein G(I)/G(S)/G(O) subunit gamma-8 [K04544]
GNG10 (119948820): guanine nucleotide-binding protein G(I)/G(S)/G(O) subunit gamma-10 [K04545]
119919731: guanine nucleotide-binding protein G(I)/G(S)/G(O) subunit gamma-11 [K04546]
GNG13 (119942002): guanine nucleotide-binding protein G(I)/G(S)/G(O) subunit gamma-13 [K04547]
GNGT1 (119922408): guanine nucleotide-binding protein G(T) subunit gamma-T1 [K04548]
GNGT2 (119935083): guanine nucleotide-binding protein G(I)/G(S)/G(O) subunit gamma-T2 [K04549]
GNAI1 (119920815): guanine nucleotide-binding protein G(i) subunit alpha [K04630]
GNAI3 (119930569): guanine nucleotide-binding protein G(i) subunit alpha [K04630]
GNAI2 (119950279): guanine nucleotide-binding protein G(i) subunit alpha [K04630]
SLC6A3 (119948827): solute carrier family 6 (neurotransmitter transporter, dopamine) member 3 [K05036]
GRIN1 (119946491): glutamate receptor ionotropic, NMDA 1 [K05208]
GRIN2A (119942596): glutamate receptor ionotropic, NMDA 2A [K05209]
GRIN2B (119946628): glutamate receptor ionotropic, NMDA 2B [K05210]
GRIN2C (119921950): glutamate receptor ionotropic, NMDA 2C [K05211]
GRIN2D (119933350): glutamate receptor ionotropic, NMDA 2D [K05212]
GRIN3A (119948101): glutamate receptor ionotropic, NMDA 3A [K05213]
GRIN3B (119919585): glutamate receptor ionotropic, NMDA 3B [K05214]
NPY (119920934): neuropeptide Y [K05232]
119919524: calcium/calmodulin-dependent protein kinase IV [K05869; EC 2.7.11.17]
CAMK4 (119948853): calcium/calmodulin-dependent protein kinase IV [K05869; EC 2.7.11.17]
CREB1 (119945405): cyclic AMP-responsive element-binding protein 1 [K05870]
HDAC1 (119938257): histone deacetylase 1/2 [K06067; EC 3.5.1.98]
HDAC2 (119945701): histone deacetylase 1/2 [K06067; EC 3.5.1.98]
PPP1CB (119932602): (RefSeq) serine/threonine-protein phosphatase PP1-beta catalytic subunit isoform X1 [K06269; EC 3.1.3.16]
PPP1CC (119942089): (RefSeq) serine/threonine-protein phosphatase PP1-gamma catalytic subunit isoform X1 [K06269; EC 3.1.3.16]
PPP1CA (119943508): (RefSeq) LOW QUALITY PROTEIN: serine/threonine-protein phosphatase PP1-alpha catalytic subunit [K06269; EC 3.1.3.16]
SHC1 (119947308): SHC-transforming protein 1 [K06279]
CAMKK2 (119941978): calcium/calmodulin-dependent protein kinase kinase 2 [K07359; EC 2.7.11.17]
KRAS (119948840): GTPase KRas [K07827]
NRAS (119930533): GTPase NRas [K07828]
ADCY5 (119932261): adenylate cyclase 5 [K08045; EC 4.6.1.1]
SLC18A1 (119928628): MFS transporter, DHA1 family, solute carrier family 18 (vesicular amine transporter), member A1/2 [K08155]
SLC18A2 (119938373): MFS transporter, DHA1 family, solute carrier family 18 (vesicular amine transporter), member A1/2 [K08155]
ARAF (119929470): A-Raf proto-oncogene serine/threonine-protein kinase [K08845; EC 2.7.11.1]
FOSB (119945908): protein FosB [K09029]
CREB5 (119944930): cyclic AMP-responsive element-binding protein 5 [K09047]
CREB3 (119922901): cyclic AMP-responsive element-binding protein 3 [K09048]
CREB3L2 (119933643): cyclic AMP-responsive element-binding protein 3 [K09048]
CREB3L1 (119943363): cyclic AMP-responsive element-binding protein 3 [K09048]
CREB3L4 (119947006): cyclic AMP-responsive element-binding protein 3 [K09048]
CREB3L3 (119949635): cyclic AMP-responsive element-binding protein 3 [K09048]
ATF6B (119947052): cyclic AMP-dependent transcription factor ATF-6 beta [K09049]
119946900: histone H2A type 1-like [K11251]
119946911: histone H2A type 1 [K11251]
119947036: histone H2A type 1-like [K11251]
119933988: histone H2B type 1-N-like [K11252]
119946925: histone H2B type 1-O [K11252]
119922005: histone H3.3A [K11253]
119928151: histone H3-like [K11253]
119946823: histone H3-like [K11253]
119946895: histone H3 [K11253]
119946897: histone H3 [K11253]
119946937: histone H3 [K11253]
119946893: histone H3-like [K11254]
119946932: histone H4 [K11254]
HDAC3 (119949235): histone deacetylase 3 [K11404; EC 3.5.1.98]
HDAC8 (119929596): histone deacetylase 8 [K11405; EC 3.5.1.98]
HDAC4 (119930406): histone deacetylase 4/5 [K11406; EC 3.5.1.98]
HDAC5 (119934726): histone deacetylase 4/5 [K11406; EC 3.5.1.98]
HDAC6 (119929929): histone deacetylase 6 [K11407; EC 3.5.1.98]
HDAC7 (119933052): histone deacetylase 7 [K11408; EC 3.5.1.98]
HDAC9 (119947675): histone deacetylase 9 [K11409; EC 3.5.1.98]
HDAC11 (119919979): histone deacetylase 11 [K11418; EC 3.5.1.98]
SLC29A3 (119925629): solute carrier family 29 (equilibrative nucleoside transporter), member 1/2/3 [K15014]
SLC29A1 (119940731): solute carrier family 29 (equilibrative nucleoside transporter), member 1/2/3 [K15014]
SLC29A2 (119943612): solute carrier family 29 (equilibrative nucleoside transporter), member 1/2/3 [K15014]
PPP1R1B (119934512): protein phosphatase 1 regulatory subunit 1B [K15494]
PDYN (119931649): proenkephalin B (prodynorphin) [K15840]
PKIA (119945500): cAMP-dependent protein kinase inhibitor alpha [K15985]
SHC2 (119950507): SHC-transforming protein 2 [K17447]
HDAC10 (119937210): histone deacetylase 10 [K18671; EC 3.5.1.98]
